One subsystem of EMBL GEMs Bosea vaviloviae SD260, a genome-scale metabolic model of Bosea vaviloviae SD260: 6 reactions and 8 genes.
The model file names no subsystems; reactions are grouped by the subsystem or pathway that their identifiers have in BiGG, VMH, KEGG or MetaCyc, so a group may be only a fragment of its pathway.

- Acetyl-CoA + Glyoxylate + H2O → CoA + H+ + L-Malate in the cytosol. Malate synthase (EC 2.3.3.9), encoded by WP_054208600.1.
- L-Malate + NADP+ → CO2 + NADPH + Pyruvate in the cytosol. Malic enzyme (NADP) (EC 1.1.1.40), encoded by WP_054209270.1 or WP_054210445.1.
- H2O + Diphosphate → H+ + 2 Phosphate in the cytosol. Inorganic diphosphatase (EC 3.6.1.1), encoded by WP_054207964.1 or WP_054211011.1 or WP_054211388.1.
- H2O + Inorganic triphosphate → H+ + Phosphate + Diphosphate in the cytosol. Inorganic triphosphatase (EC 3.6.1.25), encoded by WP_054207964.1 or WP_054211388.1.
- CO2 + H2O + Phosphoenolpyruvate → H+ + Oxaloacetate + Phosphate in the cytosol. Phosphoenolpyruvate carboxylase (EC 4.1.1.31), encoded by WP_054211655.1.
- ATP + Oxaloacetate → ADP + CO2 + Phosphoenolpyruvate in the cytosol. Phosphoenolpyruvate carboxykinase (EC 4.1.1.49), encoded by WP_054210229.1.

Genes: WP_054208600.1, WP_054209270.1, WP_054210445.1, WP_054207964.1, WP_054211011.1, WP_054211388.1, WP_054211655.1, WP_054210229.1

Subsystem: Anaplerotic Reactions